# A0A8I6A2B3
Organism: Rattus norvegicus (translated from human by orthology)
Evidence: text mining, prediction, high-throughput screens or automatic expansion of pathway diagrams; not curated as such by hand
Identifier: A0A8I6A2B3

Text-mined or predicted regulation:
- Transcription factors without a cited paper, each regulates transcription of A0A8I6A2B3: A0A8I5ZMQ8, Egr1, Esr1, Ets1, Fos, Foxa1, Foxp1, Tfap2c, Zfp263 [PAZAR, DoRothEA confidence D]; A6IXY6 [ENCODE-proximal, ReMap, DoRothEA confidence D]; Ep300 [ENCODE-distal]; Irf2, Smad4 [ReMap, DoRothEA confidence D]; Tal1 [ENCODE-proximal]